MapMan bin: RNA processing > pre-mRNA splicing > U2-type-intron-specific major spliceosome > U2 small nuclear ribonucleoprotein particle (snRNP) > splicing factor 3B complex
Species: Gossypium hirsutum
Database: MapMan bin assignment (PLAZA 5.0)
Identifier: 16.2.1.2.4
Parent bin: RNA processing > pre-mRNA splicing > U2-type-intron-specific major spliceosome > U2 small nuclear ribonucleoprotein particle (snRNP)
Child terms with annotated genes: RNA processing > pre-mRNA splicing > U2-type-intron-specific major spliceosome > U2 small nuclear ribonucleoprotein particle (snRNP) > splicing factor 3B complex > component SF3B1 (2); RNA processing > pre-mRNA splicing > U2-type-intron-specific major spliceosome > U2 small nuclear ribonucleoprotein particle (snRNP) > splicing factor 3B complex > component SF3B2 (2); RNA processing > pre-mRNA splicing > U2-type-intron-specific major spliceosome > U2 small nuclear ribonucleoprotein particle (snRNP) > splicing factor 3B complex > component SF3B3 (4); RNA processing > pre-mRNA splicing > U2-type-intron-specific major spliceosome > U2 small nuclear ribonucleoprotein particle (snRNP) > splicing factor 3B complex > component SF3B4 (2); RNA processing > pre-mRNA splicing > U2-type-intron-specific major spliceosome > U2 small nuclear ribonucleoprotein particle (snRNP) > splicing factor 3B complex > component SF3B5 (3); RNA processing > pre-mRNA splicing > U2-type-intron-specific major spliceosome > U2 small nuclear ribonucleoprotein particle (snRNP) > splicing factor 3B complex > component SF3B6 (2)

RNA processing > pre-mRNA splicing > U2-type-intron-specific major spliceosome > U2 small nuclear ribonucleoprotein particle (snRNP) > splicing factor 3B complex > component SF3B1 (2):
Gohir.A12G015800, Gohir.D12G016100

RNA processing > pre-mRNA splicing > U2-type-intron-specific major spliceosome > U2 small nuclear ribonucleoprotein particle (snRNP) > splicing factor 3B complex > component SF3B2 (2):
- Gohir.A06G125702
- Gohir.D06G130400

RNA processing > pre-mRNA splicing > U2-type-intron-specific major spliceosome > U2 small nuclear ribonucleoprotein particle (snRNP) > splicing factor 3B complex > component SF3B3 (4):
- Gohir.A05G351700
- Gohir.A10G210700
- Gohir.D04G061100
- Gohir.D10G219000

RNA processing > pre-mRNA splicing > U2-type-intron-specific major spliceosome > U2 small nuclear ribonucleoprotein particle (snRNP) > splicing factor 3B complex > component SF3B4 (2):
- Gohir.A10G094825
- Gohir.D10G093100

RNA processing > pre-mRNA splicing > U2-type-intron-specific major spliceosome > U2 small nuclear ribonucleoprotein particle (snRNP) > splicing factor 3B complex > component SF3B5 (3):
Gohir.1Z049411, Gohir.D05G112000, Gohir.A05G111600

RNA processing > pre-mRNA splicing > U2-type-intron-specific major spliceosome > U2 small nuclear ribonucleoprotein particle (snRNP) > splicing factor 3B complex > component SF3B6 (2):
Gohir.D13G222100 Gohir.A13G218400
